# Gpd1l
Organism: Mus musculus (translated from human by orthology)
Evidence: text mining, prediction, high-throughput screens or automatic expansion of pathway diagrams; not curated as such by hand
Identifier: Q3ULJ0
Protein name: Glycerol-3-phosphate dehydrogenase 1-like protein

Text-mined or predicted regulation:
Transcription factors without a cited paper, each regulates transcription of Gpd1l: Cebpa, Ctcf, E2f4, Egr1, Esr1, Ets1, Fos, Gata2, Gata3, Runx1, Spi1, Stat1, Tal1, Tfap2c [PAZAR, DoRothEA confidence D]; Ep300, Foxa2, Tcf4 [ENCODE-distal]; Foxa1 [ENCODE-distal, PAZAR, DoRothEA confidence D]; Mitf [ARACNe-GTEx, PAZAR, DoRothEA confidence D]; Nfyb [ReMap, DoRothEA confidence D]